Organism: Oryza brachyantha
Source: MapMan bin assignment (PLAZA 5.0)

Genes assigned to this bin (1):
- LOC102716413 (50S ribosomal protein L21, mitochondrial)

MapMan bin: Protein biosynthesis > organelle machinery > mitochondrial ribosome > large ribosomal subunit proteome > component mtRPL21
Identifier: 17.7.1.1.20
Parent bin: Protein biosynthesis > organelle machinery > mitochondrial ribosome > large ribosomal subunit proteome
